XMP biosynthesis via de novo pathway in Herpetosiphon aurantiacus DSM 785

Class: Purine metabolism. Proteins placed by automatic annotation (unreviewed entries).

Sub-pathway: XMP from IMP
Step 1 of 1: IMP dehydrogenase (EC 1.1.1.205). Genes: guaB (Haur_1200, A9B0X8)
  IMP + NAD(+) + H2O = XMP + NADH + H(+) [RHEA:11708]
